Organism: Nonlabens arenilitoris. Proteins placed by automatic annotation (unreviewed entries).

Sub-pathway: glycine from L-serine
Step 1 of 1: glycine hydroxymethyltransferase (EC 2.1.2.1). Genes: glyA (BST92_14705, A0A2S7UFM7)
  (6R)-5,10-methylene-5,6,7,8-tetrahydrofolate + glycine + H2O = (6S)-5,6,7,8-tetrahydrofolate + L-serine [RHEA:15481]

Pathway: glycine biosynthesis (amino-acid biosynthesis) in Nonlabens arenilitoris.
